Valine, leucine, and isoleucine metabolism in Corynebacterium singulare IBS B52218
Subsystem of EMBL GEMs Corynebacterium singulare IBS B52218, a genome-scale metabolic model of Corynebacterium singulare IBS B52218. It holds 14 reactions and 10 genes.
The model file names no subsystems; reactions are grouped by the subsystem or pathway that their identifiers have in BiGG, VMH, KEGG or MetaCyc, so a group may be only a fragment of its pathway.

- H+ + 2 Pyruvate => (S)-2-Acetolactate + CO2 in the cytosol. Acetolactate synthase (EC 2.2.1.6), encoded by WP_042530595.1 and WP_042530597.1.
- (R)-2,3-Dihydroxy-3-methylbutanoate => 3-Methyl-2-oxobutanoate + H2O in the cytosol. Dihydroxy-acid dehydratase (2,3-dihydroxy-3-methylbutanoate) (EC 4.2.1.9), encoded by WP_042530592.1.
- 3-Methyl-2-oxobutanoate + Acetyl-CoA + H2O => 3-Carboxy-3-hydroxy-4-methylpentanoate + CoA + H+ in the cytosol. 2-isopropylmalate synthase (EC 2.3.3.13), encoded by WP_042528918.1.
- 2-Isopropylmaleate + H2O <=> 3-Carboxy-3-hydroxy-4-methylpentanoate in the cytosol. 2-isopropylmalate hydratase (EC 4.2.1.33), encoded by WP_042530655.1 and WP_042530656.1.
- 2-Oxoglutarate + L-Valine <=> 3-Methyl-2-oxobutanoate + L-Glutamate in the cytosol. Valine transaminase (EC 2.6.1.6), encoded by WP_042531611.1.
- 2-Oxoglutarate + L-Isoleucine <=> (S)-3-Methyl-2-oxopentanoate + L-Glutamate in the cytosol. Isoleucine transaminase (EC 2.6.1.42), encoded by WP_042531611.1.
- 2-Oxoglutarate + L-Leucine <=> 4-Methyl-2-oxopentanoate + L-Glutamate in the cytosol. Leucine transaminase (EC 2.6.1.67), encoded by WP_042531611.1.
- 3-Carboxy-2-hydroxy-4-methylpentanoate + NAD+ => 3-Carboxy-4-methyl-2-oxopentanoate + H+ + NADH in the cytosol. 3-isopropylmalate dehydrogenase (EC 1.1.1.85), encoded by WP_042530605.1.
- 3-Carboxy-4-methyl-2-oxopentanoate + H+ => 4-Methyl-2-oxopentanoate + CO2 in the cytosol. 2-Oxo-4-methyl-3-carboxypentanoate decarboxylation (EC 1.1.1.85), spontaneous (no gene).
- 3-Carboxy-2-hydroxy-4-methylpentanoate <=> 2-Isopropylmaleate + H2O in the cytosol. 3-isopropylmalate dehydratase (EC 4.2.1.33), encoded by WP_042530655.1 and WP_042530656.1.
- L-Threonine => 2-Oxobutanoate + Ammonium in the cytosol. L-threonine deaminase (EC 4.3.1.19), encoded by WP_042531496.1.
- 2-Oxobutanoate + H+ + Pyruvate => (S)-2-Aceto-2-hydroxybutanoate + CO2 in the cytosol. 2-aceto-2-hydroxybutanoate synthase (EC 2.2.1.6), no gene assigned.
- (S)-2-Aceto-2-hydroxybutanoate + H+ + NADPH <=> (R)-2,3-Dihydroxy-3-methylpentanoate + NADP+ in the cytosol. Ketol-acid reductoisomerase (2-Acetolactate) (EC 1.1.1.86), encoded by WP_042530599.1.
- (R)-2,3-Dihydroxy-3-methylpentanoate => (S)-3-Methyl-2-oxopentanoate + H2O in the cytosol. Dihydroxy-acid dehydratase (2,3-dihydroxy-3-methylpentanoate) (EC 4.2.1.9), encoded by WP_042530592.1.

Genes: WP_042530595.1, WP_042530597.1, WP_042530592.1, WP_042531611.1, WP_042530605.1, WP_042530655.1, WP_042530656.1, WP_042528918.1, WP_042530599.1, WP_042531496.1